Tetrahydrofolate interconversion in Thiocapsa marina 5811

Class: One-carbon metabolism. Proteins placed by automatic annotation (unreviewed entries).

Member: glycine hydroxymethyltransferase (EC 2.1.2.1). Genes: glyA (ThimaDRAFT_3349, F9UEJ6)
  (6R)-5,10-methylene-5,6,7,8-tetrahydrofolate + glycine + H2O = (6S)-5,6,7,8-tetrahydrofolate + L-serine [RHEA:15481]
Member: methylenetetrahydrofolate reductase (NADH) (EC 1.5.1.54); methylenetetrahydrofolate reductase [NAD(P)H] (EC 1.5.1.20). Genes: ThimaDRAFT_1251 (F9U825)
  (6S)-5-methyl-5,6,7,8-tetrahydrofolate + NAD(+) = (6R)-5,10-methylene-5,6,7,8-tetrahydrofolate + NADH + H(+) [RHEA:19821]
Member: methenyltetrahydrofolate cyclohydrolase (EC 3.5.4.9); methylenetetrahydrofolate dehydrogenase (NADP(+)) (EC 1.5.1.5). Genes: folD (ThimaDRAFT_4799, F9UIP6)
  (6R)-5,10-methenyltetrahydrofolate + H2O = (6R)-10-formyltetrahydrofolate + H(+) [RHEA:23700]
  (6R)-5,10-methylene-5,6,7,8-tetrahydrofolate + NADP(+) = (6R)-5,10-methenyltetrahydrofolate + NADPH [RHEA:22812]
